Glyoxylate cycle in Sinorhizobium americanum

Class: Carbohydrate metabolism. Proteins placed by automatic annotation (unreviewed entries).

Sub-pathway: (S)-malate from isocitrate
Step 2 of 2: malate synthase (EC 2.3.3.9). Genes: glcB (SAMCFNEI73_Ch0062, A0A1L3LH23)
  glyoxylate + acetyl-CoA + H2O = (S)-malate + CoA + H(+) [RHEA:18181]
